L-tryptophan biosynthesis in Rubidibacter lacunae KORDI 51-2

Class: Amino-acid biosynthesis. Proteins placed by automatic annotation (unreviewed entries).

Sub-pathway: L-tryptophan from chorismate
Step 1 of 5: anthranilate synthase (EC 4.1.3.27). Genes: trpE (KR51_00017620, U5DLT6)
  chorismate + L-glutamine = anthranilate + pyruvate + L-glutamate + H(+) [RHEA:21732]
Step 2 of 5: anthranilate phosphoribosyltransferase (EC 2.4.2.18). Genes: trpD (KR51_00033900, U5D648)
  N-(5-phospho-beta-D-ribosyl)anthranilate + diphosphate = 5-phospho-alpha-D-ribose 1-diphosphate + anthranilate [RHEA:11768]
Step 3 of 5: phosphoribosylanthranilate isomerase (EC 5.3.1.24). Genes: trpF (KR51_00010540, U5DNU7)
  N-(5-phospho-beta-D-ribosyl)anthranilate = 1-(2-carboxyphenylamino)-1-deoxy-D-ribulose 5-phosphate [RHEA:21540]
Step 4 of 5: indole-3-glycerol-phosphate synthase (EC 4.1.1.48). Genes: trpC (KR51_00016240, U5DMF0)
  1-(2-carboxyphenylamino)-1-deoxy-D-ribulose 5-phosphate + H(+) = (1S,2R)-1-C-(indol-3-yl)glycerol 3-phosphate + CO2 + H2O [RHEA:23476]
Step 5 of 5: tryptophan synthase (EC 4.2.1.20). Genes: trpA (KR51_00034750, U5D6B6), trpB (KR51_00002920, U5DMS8)
  (1S,2R)-1-C-(indol-3-yl)glycerol 3-phosphate + L-serine = D-glyceraldehyde 3-phosphate + L-tryptophan + H2O [RHEA:10532]
